# Fatty acid degradation - Eublepharis macularius (Leopard gecko)
KEGG pathway emc00071
Organism: Eublepharis macularius (Leopard gecko) (Eukaryotes > Animals > Reptiles > Squamata)
Genes are placed on KEGG's reference pathway by orthology. The organism may not use every step.
Class: Metabolism > Lipid metabolism

[beta-Oxidation (module M00087, complete in this genome)]
Step 1: Palmitoyl-CoA => trans-Hexadec-2-enoyl-CoA. Palmitoyl-CoA + FAD <=> trans-Hexadec-2-enoyl-CoA + FADH2 (R01279, EC 1.3.3.6, 1.3.8.7, 1.3.8.8, 1.3.8.9). Catalysed by acyl-CoA oxidase: ACOX1 (129327559), ACOX3 (129343296); acyl-CoA dehydrogenase: ACADM (129330930); long-chain-acyl-CoA dehydrogenase: ACADL (129323710); very long chain acyl-CoA dehydrogenase: 129331940, ACADVL (129340369).
Step 2: trans-Hexadec-2-enoyl-CoA <=> (S)-3-Hydroxyhexadecanoyl-CoA. (S)-3-Hydroxyhexadecanoyl-CoA <=> trans-Hexadec-2-enoyl-CoA + H2O (R04738, EC 4.2.1.17). Catalysed by enoyl-CoA hydratase: ECHS1 (129332188); enoyl-CoA hydratase / 3-hydroxyacyl-CoA dehydrogenase / 3,2-trans-enoyl-CoA isomerase: EHHADH (129331804); enoyl-CoA hydratase / long-chain 3-hydroxyacyl-CoA dehydrogenase: HADHA (129336067).
Step 3: (S)-3-Hydroxyhexadecanoyl-CoA <=> 3-Oxopalmitoyl-CoA. (S)-3-Hydroxyhexadecanoyl-CoA + NAD+ <=> 3-Oxopalmitoyl-CoA + NADH + H+ (R04737, EC 1.1.1.211, 1.1.1.35). Catalysed by 3-hydroxyacyl-CoA dehydrogenase: HADH (129337068); enoyl-CoA hydratase / 3-hydroxyacyl-CoA dehydrogenase / 3,2-trans-enoyl-CoA isomerase: EHHADH; enoyl-CoA hydratase / long-chain 3-hydroxyacyl-CoA dehydrogenase: HADHA.
Step 4: 3-Oxopalmitoyl-CoA <=> Tetradecanoyl-CoA + Acetyl-CoA. Tetradecanoyl-CoA + Acetyl-CoA <=> CoA + 3-Oxopalmitoyl-CoA (R03991, EC 2.3.1.16). Catalysed by acetyl-CoA acyltransferase 2: ACAA2 (129334603); acetyl-CoA acyltransferase: HADHB (129336055); acetyl-CoA acyltransferase 1: ACAA1 (129337588).
Step 5: Tetradecanoyl-CoA => trans-Tetradec-2-enoyl-CoA. Tetradecanoyl-CoA + FAD <=> trans-Tetradec-2-enoyl-CoA + FADH2 (R03990, EC 1.3.3.6, 1.3.8.7, 1.3.8.8, 1.3.8.9). Catalysed by acyl-CoA oxidase: ACOX1, ACOX3; acyl-CoA dehydrogenase: ACADM; long-chain-acyl-CoA dehydrogenase: ACADL; very long chain acyl-CoA dehydrogenase: 129331940, ACADVL.
Step 6: trans-Tetradec-2-enoyl-CoA <=> (S)-3-Hydroxytetradecanoyl-CoA. (S)-3-Hydroxytetradecanoyl-CoA <=> trans-Tetradec-2-enoyl-CoA + H2O (R04740, EC 4.2.1.17). Catalysed by enoyl-CoA hydratase: ECHS1; enoyl-CoA hydratase / 3-hydroxyacyl-CoA dehydrogenase / 3,2-trans-enoyl-CoA isomerase: EHHADH; enoyl-CoA hydratase / long-chain 3-hydroxyacyl-CoA dehydrogenase: HADHA.
Step 7: (S)-3-Hydroxytetradecanoyl-CoA <=> 3-Oxotetradecanoyl-CoA. (S)-3-Hydroxytetradecanoyl-CoA + NAD+ <=> 3-Oxotetradecanoyl-CoA + NADH (R04739, EC 1.1.1.211, 1.1.1.35). Catalysed by 3-hydroxyacyl-CoA dehydrogenase: HADH; enoyl-CoA hydratase / 3-hydroxyacyl-CoA dehydrogenase / 3,2-trans-enoyl-CoA isomerase: EHHADH; enoyl-CoA hydratase / long-chain 3-hydroxyacyl-CoA dehydrogenase: HADHA.
Step 8: 3-Oxotetradecanoyl-CoA <=> Lauroyl-CoA + Acetyl-CoA. Lauroyl-CoA + Acetyl-CoA <=> CoA + 3-Oxotetradecanoyl-CoA (R03858, EC 2.3.1.16). Catalysed by acetyl-CoA acyltransferase 2: ACAA2; acetyl-CoA acyltransferase: HADHB; acetyl-CoA acyltransferase 1: ACAA1.
Step 9: Lauroyl-CoA => 2-trans-Dodecenoyl-CoA. Lauroyl-CoA + FAD <=> 2-trans-Dodecenoyl-CoA + FADH2 (R03857, EC 1.3.3.6, 1.3.8.7, 1.3.8.8). Catalysed by acyl-CoA oxidase: ACOX1, ACOX3; acyl-CoA dehydrogenase: ACADM; long-chain-acyl-CoA dehydrogenase: ACADL.
Step 10: 2-trans-Dodecenoyl-CoA <=> (S)-3-Hydroxydodecanoyl-CoA. (S)-3-Hydroxydodecanoyl-CoA <=> 2-trans-Dodecenoyl-CoA + H2O (R04170, EC 4.2.1.17). Catalysed by enoyl-CoA hydratase: ECHS1; enoyl-CoA hydratase / 3-hydroxyacyl-CoA dehydrogenase / 3,2-trans-enoyl-CoA isomerase: EHHADH; enoyl-CoA hydratase / long-chain 3-hydroxyacyl-CoA dehydrogenase: HADHA.
Step 11: (S)-3-Hydroxydodecanoyl-CoA <=> 3-Oxododecanoyl-CoA. (S)-3-Hydroxydodecanoyl-CoA + NAD+ <=> 3-Oxododecanoyl-CoA + NADH + H+ (R04741, EC 1.1.1.211, 1.1.1.35). Catalysed by 3-hydroxyacyl-CoA dehydrogenase: HADH; enoyl-CoA hydratase / 3-hydroxyacyl-CoA dehydrogenase / 3,2-trans-enoyl-CoA isomerase: EHHADH; enoyl-CoA hydratase / long-chain 3-hydroxyacyl-CoA dehydrogenase: HADHA.
Step 12: 3-Oxododecanoyl-CoA <=> Decanoyl-CoA + Acetyl-CoA. Decanoyl-CoA + Acetyl-CoA <=> CoA + 3-Oxododecanoyl-CoA (R04742, EC 2.3.1.16). Catalysed by acetyl-CoA acyltransferase 2: ACAA2; acetyl-CoA acyltransferase: HADHB; acetyl-CoA acyltransferase 1: ACAA1.
Step 13: Decanoyl-CoA => trans-Dec-2-enoyl-CoA. Decanoyl-CoA + FAD <=> trans-Dec-2-enoyl-CoA + FADH2 (R04754, EC 1.3.3.6, 1.3.8.7, 1.3.8.8). Catalysed by acyl-CoA oxidase: ACOX1, ACOX3; acyl-CoA dehydrogenase: ACADM; long-chain-acyl-CoA dehydrogenase: ACADL.
Step 14: trans-Dec-2-enoyl-CoA <=> (S)-Hydroxydecanoyl-CoA. (S)-Hydroxydecanoyl-CoA <=> trans-Dec-2-enoyl-CoA + H2O (R04744, EC 4.2.1.17). Catalysed by enoyl-CoA hydratase: ECHS1; enoyl-CoA hydratase / 3-hydroxyacyl-CoA dehydrogenase / 3,2-trans-enoyl-CoA isomerase: EHHADH; enoyl-CoA hydratase / long-chain 3-hydroxyacyl-CoA dehydrogenase: HADHA.
Step 15: (S)-Hydroxydecanoyl-CoA <=> 3-Oxodecanoyl-CoA. (S)-Hydroxydecanoyl-CoA + NAD+ <=> 3-Oxodecanoyl-CoA + NADH + H+ (R04743, EC 1.1.1.211, 1.1.1.35). Catalysed by 3-hydroxyacyl-CoA dehydrogenase: HADH; enoyl-CoA hydratase / 3-hydroxyacyl-CoA dehydrogenase / 3,2-trans-enoyl-CoA isomerase: EHHADH; enoyl-CoA hydratase / long-chain 3-hydroxyacyl-CoA dehydrogenase: HADHA.
Step 16: 3-Oxodecanoyl-CoA <=> Octanoyl-CoA + Acetyl-CoA. Octanoyl-CoA + Acetyl-CoA <=> CoA + 3-Oxodecanoyl-CoA (R03778, EC 2.3.1.16). Catalysed by acetyl-CoA acyltransferase 2: ACAA2; acetyl-CoA acyltransferase: HADHB; acetyl-CoA acyltransferase 1: ACAA1.
Step 17: Octanoyl-CoA => trans-Oct-2-enoyl-CoA. Octanoyl-CoA + FAD <=> trans-Oct-2-enoyl-CoA + FADH2 (R03777, EC 1.3.3.6, 1.3.8.7, 1.3.8.8). Catalysed by acyl-CoA oxidase: ACOX1, ACOX3; acyl-CoA dehydrogenase: ACADM; long-chain-acyl-CoA dehydrogenase: ACADL.
Step 18: trans-Oct-2-enoyl-CoA <=> (S)-3-Hydroxyoctanoyl-CoA. (S)-3-Hydroxyoctanoyl-CoA <=> trans-Oct-2-enoyl-CoA + H2O (R04746, EC 4.2.1.17). Catalysed by enoyl-CoA hydratase: ECHS1; enoyl-CoA hydratase / 3-hydroxyacyl-CoA dehydrogenase / 3,2-trans-enoyl-CoA isomerase: EHHADH; enoyl-CoA hydratase / long-chain 3-hydroxyacyl-CoA dehydrogenase: HADHA.
Step 19: (S)-3-Hydroxyoctanoyl-CoA <=> 3-Oxooctanoyl-CoA. (S)-3-Hydroxyoctanoyl-CoA + NAD+ <=> 3-Oxooctanoyl-CoA + NADH + H+ (R04745, EC 1.1.1.211, 1.1.1.35). Catalysed by 3-hydroxyacyl-CoA dehydrogenase: HADH; enoyl-CoA hydratase / 3-hydroxyacyl-CoA dehydrogenase / 3,2-trans-enoyl-CoA isomerase: EHHADH; enoyl-CoA hydratase / long-chain 3-hydroxyacyl-CoA dehydrogenase: HADHA.
Step 20: 3-Oxooctanoyl-CoA <=> Hexanoyl-CoA + Acetyl-CoA. Hexanoyl-CoA + Acetyl-CoA <=> CoA + 3-Oxooctanoyl-CoA (R04747, EC 2.3.1.16). Catalysed by acetyl-CoA acyltransferase 2: ACAA2; acetyl-CoA acyltransferase: HADHB; acetyl-CoA acyltransferase 1: ACAA1.
Step 21: Hexanoyl-CoA => trans-Hex-2-enoyl-CoA. Hexanoyl-CoA + FAD <=> trans-Hex-2-enoyl-CoA + FADH2 (R04751, EC 1.3.3.6, 1.3.8.1, 1.3.8.5, 1.3.8.7, 1.3.8.8). Catalysed by acyl-CoA oxidase: ACOX1, ACOX3; butyryl-CoA dehydrogenase: ACADS (129341228); acyl-CoA dehydrogenase: ACADM; long-chain-acyl-CoA dehydrogenase: ACADL; short-chain 2-methylacyl-CoA dehydrogenase: ACADSB (129332071).
Step 22: trans-Hex-2-enoyl-CoA <=> (S)-Hydroxyhexanoyl-CoA. (S)-Hydroxyhexanoyl-CoA <=> trans-Hex-2-enoyl-CoA + H2O (R04749, EC 4.2.1.17). Catalysed by enoyl-CoA hydratase: ECHS1; enoyl-CoA hydratase / 3-hydroxyacyl-CoA dehydrogenase / 3,2-trans-enoyl-CoA isomerase: EHHADH; enoyl-CoA hydratase / long-chain 3-hydroxyacyl-CoA dehydrogenase: HADHA.
Step 23: (S)-Hydroxyhexanoyl-CoA <=> 3-Oxohexanoyl-CoA. (S)-Hydroxyhexanoyl-CoA + NAD+ <=> 3-Oxohexanoyl-CoA + NADH + H+ (R04748, EC 1.1.1.211, 1.1.1.35). Catalysed by 3-hydroxyacyl-CoA dehydrogenase: HADH; enoyl-CoA hydratase / 3-hydroxyacyl-CoA dehydrogenase / 3,2-trans-enoyl-CoA isomerase: EHHADH; enoyl-CoA hydratase / long-chain 3-hydroxyacyl-CoA dehydrogenase: HADHA.
Step 24: 3-Oxohexanoyl-CoA <=> Butanoyl-CoA + Acetyl-CoA. Acetyl-CoA + Butanoyl-CoA <=> CoA + 3-Oxohexanoyl-CoA (R01177, EC 2.3.1.16, 2.3.1.9). Catalysed by acetyl-CoA C-acetyltransferase: ACAT2 (129323570), ACAT1 (129325535); acetyl-CoA acyltransferase 2: ACAA2; acetyl-CoA acyltransferase: HADHB; acetyl-CoA acyltransferase 1: ACAA1.
Step 25: Butanoyl-CoA => Crotonoyl-CoA. Butanoyl-CoA + FAD <=> FADH2 + Crotonoyl-CoA (R01175, EC 1.3.3.6, 1.3.8.1, 1.3.8.7). Catalysed by acyl-CoA oxidase: ACOX1, ACOX3; butyryl-CoA dehydrogenase: ACADS; acyl-CoA dehydrogenase: ACADM; short-chain 2-methylacyl-CoA dehydrogenase: ACADSB.
Step 26: Crotonoyl-CoA <=> (S)-3-Hydroxybutanoyl-CoA. (S)-3-Hydroxybutanoyl-CoA <=> Crotonoyl-CoA + H2O (R03026, EC 4.2.1.17). Catalysed by enoyl-CoA hydratase: ECHS1; enoyl-CoA hydratase / 3-hydroxyacyl-CoA dehydrogenase / 3,2-trans-enoyl-CoA isomerase: EHHADH; enoyl-CoA hydratase / long-chain 3-hydroxyacyl-CoA dehydrogenase: HADHA.
Step 27: (S)-3-Hydroxybutanoyl-CoA <=> Acetoacetyl-CoA. (S)-3-Hydroxybutanoyl-CoA + NAD+ <=> Acetoacetyl-CoA + NADH + H+ (R01975, EC 1.1.1.35). Catalysed by 3-hydroxyacyl-CoA dehydrogenase: HADH; enoyl-CoA hydratase / 3-hydroxyacyl-CoA dehydrogenase / 3,2-trans-enoyl-CoA isomerase: EHHADH.
Step 28: Acetoacetyl-CoA <=> Acetyl-CoA. 2 Acetyl-CoA <=> CoA + Acetoacetyl-CoA (R00238, EC 2.3.1.16, 2.3.1.9). Catalysed by acetyl-CoA C-acetyltransferase: ACAT2, ACAT1; acetyl-CoA acyltransferase 2: ACAA2; acetyl-CoA acyltransferase: HADHB; acetyl-CoA acyltransferase 1: ACAA1.

[Further reactions]
Hexadecanoic acid <=> Palmitoyl-CoA. ATP + Hexadecanoic acid + CoA <=> AMP + Palmitoyl-CoA + Diphosphate (R01280, EC 6.2.1.3). Catalysed by long-chain-fatty-acid---CoA ligase: ACSL6 (129327461), ACSL3 (129331857), ACSL5 (129332058), ACSL1 (129336879), ACSL4 (129341140); long-chain-fatty-acid---CoA ligase: ACSBG2 (129330732), ACSBG1 (129345503).
L-Palmitoylcarnitine => Palmitoyl-CoA. Palmitoyl-CoA + L-Carnitine <=> CoA + L-Palmitoylcarnitine (R01923, EC 2.3.1.21). Catalysed by carnitine O-palmitoyltransferase 1, liver isoform: CPT1A (129323839), CPT1C (129340270); carnitine O-palmitoyltransferase 2: CPT2 (129330092), 129335109; carnitine O-palmitoyltransferase 1, muscle isoform: CPT1B (129335448).
Glutaryl-CoA => Crotonoyl-CoA. Glutaryl-CoA + FAD <=> FADH2 + Crotonoyl-CoA + CO2 (R02487, EC 1.3.8.6). Catalysed by glutaryl-CoA dehydrogenase: GCDH (129346559).
cis,cis-3,6-Dodecadienoyl-CoA <=> trans,cis-Lauro-2,6-dienoyl-CoA (R04756, EC 5.3.3.8). Catalysed by enoyl-CoA hydratase / 3-hydroxyacyl-CoA dehydrogenase / 3,2-trans-enoyl-CoA isomerase: EHHADH; Delta3-Delta2-enoyl-CoA isomerase: ECI1 (129327167); Delta3-Delta2-enoyl-CoA isomerase: 129333723, ECI2 (129333921).
Primary alcohol <=> Aldehyde. Primary alcohol + NAD+ <=> Aldehyde + NADH + H+ (R00623, EC 1.1.1.1). Catalysed by S-(hydroxymethyl)glutathione dehydrogenase / alcohol dehydrogenase: 129336713; alcohol dehydrogenase 1/7: 129336535, 129336560, 129336565, 129336591, 129336611, 129336716.
Aldehyde <=> Fatty acid. Aldehyde + NAD+ + H2O <=> Fatty acid + NADH + H+ (R00631, EC 1.2.1.3). Catalysed by aldehyde dehydrogenase (NAD+): ALDH16A1 (129338381), ALDH2 (129341103), ALDH3A2 (129344777); aldehyde dehydrogenase family 9 member A1: 129324783, 129324901, 129330169; aldehyde dehydrogenase family 7 member A1: ALDH7A1 (129334560).
Fatty acid => omega-Hydroxy fatty acid. Fatty acid + Oxygen + [Reduced NADPH---hemoprotein reductase] <=> omega-Hydroxy fatty acid + [Oxidized NADPH---hemoprotein reductase] + H2O (R01348, EC 1.14.14.80). Catalysed by long-chain fatty acid omega-monooxygenase: 129336644.

[Modules complete in this genome]
beta-Oxidation, acyl-CoA synthesis (M00086)
beta-Oxidation (M00087)
